Organism: Homo sapiens
Evidence: text mining, prediction, high-throughput screens or automatic expansion of pathway diagrams; not curated as such by hand

Text-mined or predicted regulation:
Transcription factors without a cited paper, each regulates transcription of [this gene product]: ARNT [HOCOMOCO, ReMap, DoRothEA confidence C]; ATF1, ATF7, CDX2, CEBPG, CREB3, FOSL1, HMBOX1, HOXB13, KMT2A, MEIS1, MEIS2, NCOA3, PKNOX1, SOX6, ZEB2, ZNF584 [ReMap, DoRothEA confidence D]; CEBPA, CTCF, EGR1, GATA2, GATA3, HNF4A, MITF, STAT1, TFAP2C [PAZAR, DoRothEA confidence D]; FOS [JASPAR, PAZAR, DoRothEA confidence C]; FOXA1 [PAZAR, ReMap, DoRothEA confidence B]; HIF1A [JASPAR, ReMap, DoRothEA confidence C]

Target: PTPRR
Identifier: Q15256
Protein name: Receptor-type tyrosine-protein phosphatase R